Organism: Lonicera japonica
Source: MapMan bin assignment (PLAZA 5.0)

Pattern-triggered immunity (PTI) network (25):
Lj5C242G15, Lj9C318G10, Lj2C17G4, Lj5C106T19, Lj1A152T49, Lj1C1184T22, Lj4C12G7, Lj3C1074T8, Lj2A974T33, Lj3A967T75, Lj2C1063T8, Lj9A468G55, Lj1C1235G12, Lj1A938T36, Lj2C115T8, Lj4C710T6, Lj9C404T2, Lj2A94T57, Lj4C804T9, Lj2C1063T2, Lj3A983T63, Lj8A128T50, Lj6C671G3, Lj9C405T4, Lj8A84G89

Effector-triggered immunity (ETI) network (25):
Lj1A1238T62, Lj2A1127T51, Lj3C845T7, Lj4A138G42, Lj4A49T79, Lj4A913T62, Lj5A120T55, Lj5C36T14, Lj5C63T16, Lj6A797T30, Lj7A46T15, Lj7A47T39, Lj7A51G15, Lj7A52G17, Lj7A582T36, Lj7C46T7, Lj7C47T3, Lj7C48G3, Lj7C53G2, Lj8A35T83, Lj8C136T7, Lj8P166T75, Lju41A31T31, Lju41A31T32, Lju41C30G11

Defense mechanisms (23):
Lj9A207T39, Lj9C453T2, Lj2A373T41, Lj9A628T61, Lj5A151T54, Lj7A471T88, Lj9C425G10, Lj7C678T7, Lj1A278G58, Lj5A338T65, Lj9A713T35, Lj1A1212G54, Lj2C66T4, Lj5A121G95, Lj9A207G38, Lj1A1091G20, Lj4A711G30, Lj1C1006G4, Lj7P748T39, Lj7C691T1, Lj2A399T35, Lj9C687G14, Lj9P453T14

MapMan bin: External stimuli response > pathogen
Identifier: 26.9
Parent bin: External stimuli response
Child terms with annotated genes: External stimuli response > pathogen > pattern-triggered immunity (PTI) network (25); External stimuli response > pathogen > effector-triggered immunity (ETI) network (25); External stimuli response > pathogen > defense mechanisms (23)
